Organism: Cucumis sativus
Source: MapMan bin assignment (MapMan store resource 536)

Genes assigned to this bin (8):
csav3_1g043360, csav3_2g029220, csav3_3g045570, csav3_4g005360, csav3_5g036780, csav3_6g039030, csav3_6g046800, csav3_7g006060

MapMan bin: RNA biosynthesis > transcriptional regulation > transcription factor (SRS)
Identifier: 15.5.44
Parent bin: RNA biosynthesis > transcriptional regulation
